Protein biosynthesis > organelle machinery > mitochondrial ribosome > mitochondrial ribosome-associated proteins > regulatory protein (PPR336)
Oryza alta, MapMan bin assignment (PLAZA 5.0)

Identifier: 17.7.1.3.2
Parent bin: Protein biosynthesis > organelle machinery > mitochondrial ribosome > mitochondrial ribosome-associated proteins

Genes assigned to this bin (2):
- GWHGAZTO005454
- GWHGAZTO057787
